Pathway: Streptomycin biosynthesis - Candidatus Vallotiella adelgis
KEGG pathway vcv00521
Organism: Candidatus Vallotiella adelgis (Prokaryotes > Bacteria > Betaproteobacteria > Vallotiella)
Derived from the reference map by orthology, which does not show that the pathway is active here.
Class: Metabolism > Biosynthesis of other secondary metabolites

Streptomycin is an aminocyclitol-aminoglycoside antibiotic produced by Streptomyces griseus. Streptomycin consists of aminocyclitol (streptidine), 6-deoxyhexose (streptose), and N-methyl-L-glucosamine moieties, which are formed by independent biosynthetic pathways. All of the moieties are derived from D-glucose. The streptidine moiety is synthesized via myo-inositol, which is then oxidized at C-1 and transaminated to give scyllo-inosamine. After phosphorylation, the compound is transamidinated by arginine. The same procedure is repeated at the C-3 position. The streptose moiety is made from D-glucose via a dTDP-glucose pathway. The exact biosynthetic route for the N-methyl-L-glucosamine moiety is unknown, though the biosynthetic gene cluster have been proposed.

dTDP-L-Rha biosynthesis, Glc-1P => dTDP-L-Rha (module M00793, complete in this genome)
(1) D-Glucose 1-phosphate => dTDP-glucose. dTTP + D-Glucose 1-phosphate <=> Diphosphate + dTDP-glucose (R02328, EC 2.7.7.24). Catalysed by glucose-1-phosphate thymidylyltransferase: rfbA (GJV44_00724).
(2) dTDP-glucose => dTDP-4-oxo-6-deoxy-D-glucose. dTDP-glucose <=> dTDP-4-oxo-6-deoxy-D-glucose + H2O (R06513, EC 4.2.1.46). Catalysed by dTDP-glucose 4,6-dehydratase: rfbB (GJV44_00725).
(3) dTDP-4-oxo-6-deoxy-D-glucose <=> dTDP-4-dehydro-beta-L-rhamnose (R06514, EC 5.1.3.13). Catalysed by dTDP-4-dehydrorhamnose 3,5-epimerase: rmlC (GJV44_00723).
(4) dTDP-4-dehydro-beta-L-rhamnose => dTDP-L-rhamnose. dTDP-L-rhamnose + NADP+ <=> dTDP-4-dehydro-beta-L-rhamnose + NADPH + H+ (R02777, EC 1.1.1.133). Catalysed by dTDP-4-dehydrorhamnose reductase: rmlD (GJV44_00722).

Further reactions
- D-Glucose 1-phosphate <=> D-Glucose 6-phosphate (R08639, EC 5.4.2.2). Catalysed by phosphomannomutase / phosphoglucomutase: algC (GJV44_00714).
- 1D-myo-Inositol 3-phosphate => myo-Inositol. 1D-myo-Inositol 3-phosphate + H2O <=> myo-Inositol + Orthophosphate (R01187, EC 3.1.3.25). Catalysed by myo-inositol-1(or 4)-monophosphatase: suhB (GJV44_00570).
- D-Glucose => D-Glucose 6-phosphate. ATP + D-Glucose <=> ADP + D-Glucose 6-phosphate (R00299, EC 2.7.1.2). Catalysed by glucokinase: glk (GJV44_00699).

Compounds on the reference map, across all species
D-Glucose; D-Glucose 6-phosphate; D-Glucose 1-phosphate; myo-Inositol; Streptomycin; dTDP-4-dehydro-beta-L-rhamnose; 2,4,6/3,5-Pentahydroxycyclohexanone; dTDP-glucose; Streptidine 6-phosphate; Streptomycin 6-phosphate; 1-Amino-1-deoxy-scyllo-inositol; Dihydrostreptomycin 6-phosphate; 1-Amino-1-deoxy-scyllo-inositol 4-phosphate; 1-Guanidino-1-deoxy-scyllo-inositol 4-phosphate; 1D-1-Guanidino-3-amino-1,3-dideoxy-scyllo-inositol; dTDP-L-rhamnose; dTDP-L-dihydrostreptose; 1D-myo-Inositol 3-phosphate; 1-Guanidino-1-deoxy-scyllo-inositol; 1D-1-Guanidino-1-deoxy-3-dehydro-scyllo-inositol; O-(1->4)-alpha-L-Dihydrostreptosyl-streptidine 6-phosphate; NDP-N-methyl-L-glucosamine; N1-Amidinostreptamine 6-phosphate; dTDP-4-oxo-6-deoxy-D-glucose

Modules complete in this genome
- dTDP-L-Rha biosynthesis, Glc-1P => dTDP-L-Rha (M00793)

Related pathways
- Polyketide sugar unit biosynthesis
